Organism: Carpinus fangiana
Source: MapMan bin assignment (PLAZA 5.0)

Genes assigned to this bin (1):
- Cfa012110

MapMan bin: Protein homeostasis > autophagy > phagophore expansion > ATG8-binding cargo receptor activities > cargo receptor protein (PUX7/8/9/13)
Identifier: 19.3.3.1.4
Parent bin: Protein homeostasis > autophagy > phagophore expansion > ATG8-binding cargo receptor activities
